Organism: Methanococcoides burtonii DSM 6242. Proteins placed by automatic annotation (unreviewed entries).

Member: (5-formylfuran-3-yl)methyl phosphate synthase (EC 4.2.3.153). Genes: mfnB (Mbur_1676, Q12VF6)
  2 D-glyceraldehyde 3-phosphate = 4-(hydroxymethyl)-2-furancarboxaldehyde phosphate + phosphate + 2 H2O [RHEA:43536]

Pathway: methanofuran biosynthesis (cofactor biosynthesis) in Methanococcoides burtonii DSM 6242.
